MapMan bin: Lipid metabolism > glycerolipid biosynthesis > triacylglycerol > acyl-CoA:diacylglycerol acyltransferase activities > acyl-CoA:diacylglycerol acyltransferase (DGAT2)
Species: Oryza alta
Database: MapMan bin assignment (PLAZA 5.0)
Identifier: 5.2.3.1.2
Parent bin: Lipid metabolism > glycerolipid biosynthesis > triacylglycerol > acyl-CoA:diacylglycerol acyltransferase activities

Genes assigned to this bin (4):
GWHGAZTO072052, GWHGAZTO020414, GWHGAZTO038345, GWHGAZTO087108
